Organism: Rattus norvegicus (translated from human by orthology)

Regulation collected from pathway and interaction resources:
- Gtf2b activates [this gene product] [HPRD, SIGNOR; PMID 9722567]
- Binding partners, no direction known: Abl1 [DOMINO, SPIKE; PMID 17474147]; Fyn [DOMINO, SPIKE; PMID 17474147]

Target: Foxf2
Identifier: A0A8I6A016